Organism: Ammonifex degensii KC4. Proteins placed by automatic annotation (unreviewed entries).

Sub-pathway: L-homoserine from L-aspartate
Step 1 of 3: aspartate kinase (EC 2.7.2.4). Genes: Adeg_0884 (C9RCP5)
  L-aspartate + ATP = 4-phospho-L-aspartate + ADP [RHEA:23776]
Step 2 of 3: aspartate-semialdehyde dehydrogenase (EC 1.2.1.11). Genes: asd (Adeg_0350, C9RB83)
  L-aspartate 4-semialdehyde + phosphate + NADP(+) = 4-phospho-L-aspartate + NADPH + H(+) [RHEA:24284]
Step 3 of 3: homoserine dehydrogenase (EC 1.1.1.3). Genes: Adeg_0882 (C9RCP3)
  L-homoserine + NADP(+) = L-aspartate 4-semialdehyde + NADPH + H(+) [RHEA:15761]

Sub-pathway: L-methionine from L-homocysteine (MetE route)
Step 1 of 1: 5-methyltetrahydropteroyltriglutamate--homocysteine S-methyltransferase (EC 2.1.1.14). Genes: metE (Adeg_1122, C9RDB6)
  5-methyltetrahydropteroyltri-L-glutamate + L-homocysteine = tetrahydropteroyltri-L-glutamate + L-methionine [RHEA:21196]

Pathway: L-methionine biosynthesis via de novo pathway (amino-acid biosynthesis) in Ammonifex degensii KC4.
